Organism: Methylococcus capsulatus
Category: Metabolite Pathway / Metabolic
Propagated by homology from SMP0002057

Proteins:
GTP cyclohydrolase 1; 7,8-dihydroneopterin aldolase; Reductase

Genes in the diagram:
folE, folB, MCNOR_1620

Compounds and other labels in the diagram:
7,8-dihydroneopterin 3'-triphosphate; Dihydromethysticin; Dihydromonapterin-triphosphate; Formic acid; Guanosine triphosphate; Hydrogen Ion; NADP; NADPH; Phosphate; Pteridine; Tetrahydromonapterin; Water

Summary:
This pathway demonstrates the biosynthesis of tetrahydromonapterin in E.coli. However, it is still unclear about biological role of tetrahydromonapterin. GTP cyclohydrolase 1 generates formic acid and 7,8-dihydroneopterin 3'-triphosphate with cofactor GTP and water. 7,8-dihydroneopterin 3'-triphosphate is converted to dihydromonapterin-triphosphate by d-erythro-7,8-dihydroneopterin triphosphate epimerase (folX). Later, dihydromonapterin-triphosphate is hydroxylated to dihydromethysticin, and eventually form tetrahydromonapterin via dihydromonapterin reductase (folM) with cofactor NADPH.

Pathway: Tetrahydromonapterin Biosynthesis (SMP0469439, PW489264)